Target: ZSWIM8
Organism: Homo sapiens
Evidence: text mining, prediction, high-throughput screens or automatic expansion of pathway diagrams; not curated as such by hand
Identifier: A7E2V4
Protein name: Zinc finger SWIM domain-containing protein 8

Text-mined or predicted regulation:
- Transcription factors without a cited paper, each regulates transcription of ZSWIM8: CTCF, E2F4, EGR1, ETS1, FOS, FOXA1, FOXP1, HNF4A, STAT1, TFAP2C, ZNF263 [PAZAR, DoRothEA confidence D]; FOXJ2, MAF, STAT5A, ZBTB11 [ReMap, DoRothEA confidence D]